One subsystem of EMBL GEMs Stenotrophomonas ginsengisoli DSM 24757, a genome-scale metabolic model of Stenotrophomonas ginsengisoli DSM 24757: 4 reactions and 5 genes.
The model file names no subsystems; reactions are grouped by the subsystem or pathway that their identifiers have in BiGG, VMH, KEGG or MetaCyc, so a group may be only a fragment of its pathway.

- Dihydroxyacetone phosphate -> Methylglyoxal + Phosphate in the cytosol. Methylglyoxal synthase (EC 4.2.3.3), encoded by WP_057638115.1 (can also be spontaneous).
- H+ + Methylglyoxal + NADPH -> Acetol + NADP+ in the cytosol. Aldose reductase (methylglyoxal) (EC 1.1.1.-), encoded by WP_057638279.1.
- Reduced glutathione + Methylglyoxal -> (R)-S-Lactoylglutathione in the cytosol. Lactoylglutathione lyase (EC 4.4.1.5), encoded by WP_057638691.1.
- H2O + (R)-S-Lactoylglutathione -> Reduced glutathione + H+ + D-Lactate in the cytosol. Hydroxyacylglutathione hydrolase (EC 3.1.2.6), encoded by WP_057636201.1 or WP_057636490.1.

Subsystem: Methylglyoxal Metabolism